Organism: Acromyrmex echinatior. Proteins placed by automatic annotation (unreviewed entries).

Member: glutamate synthase (NADH) (EC 1.4.1.14). Genes: G5I_00972 (F4W679)
  2 L-glutamate + NAD(+) = L-glutamine + 2-oxoglutarate + NADH + H(+) [RHEA:13753]

Pathway: nitrogen metabolism (energy metabolism) in Acromyrmex echinatior.
